L-arginine biosynthesis in Flavobacterium fryxellicola

Class: Amino-acid biosynthesis. Proteins placed by automatic annotation (unreviewed entries).

Sub-pathway: N(2)-acetyl-L-ornithine from L-glutamate
Step 2 of 4: acetylglutamate kinase (EC 2.7.2.8). Genes: argB (FBFR_03030, A0A167YUW2)
  N-acetyl-L-glutamate + ATP = N-acetyl-L-glutamyl 5-phosphate + ADP [RHEA:14629]
Step 3 of 4: N-acetyl-gamma-glutamyl-phosphate reductase (EC 1.2.1.38). Genes: argC (FBFR_03005, A0A167YRJ1)
  N-acetyl-L-glutamate 5-semialdehyde + phosphate + NADP(+) = N-acetyl-L-glutamyl 5-phosphate + NADPH + H(+) [RHEA:21588]

Sub-pathway: carbamoyl phosphate from bicarbonate
Step 1 of 1: carbamoyl-phosphate synthase (glutamine-hydrolyzing) (EC 6.3.5.5). Genes: carA (FBFR_10670, A0A167WPW2)
  hydrogencarbonate + L-glutamine + 2 ATP + H2O = carbamoyl phosphate + L-glutamate + 2 ADP + phosphate + 2 H(+) [RHEA:18633]
  L-glutamine + H2O = L-glutamate + NH4(+) [RHEA:15889]

Sub-pathway: L-arginine from L-ornithine and carbamoyl phosphate
Step 3 of 3: argininosuccinate lyase (EC 4.3.2.1). Genes: argH (FBFR_03040, A0A167YRR1)
  2-(N(omega)-L-arginino)succinate = fumarate + L-arginine [RHEA:24020]

Not placed at a step:
Member: N-succinylornithine carbamoyltransferase (EC 2.1.3.11). Genes: argF' (FBFR_03025, A0A167YRN2)
  N(2)-succinyl-L-ornithine + carbamoyl phosphate = N(2)-succinyl-L-citrulline + phosphate + H(+) [RHEA:25884]
Other members. Genes: FBFR_03000 (A0A167YRI0)
